Organism: Brassica napus
Source: MapMan bin assignment (PLAZA 5.0)

Genes assigned to this bin (4):
A05p19750 C05p33000 A06p02650 C06p06340

MapMan bin: DNA damage response > homologous recombination repair (HR) > Smc5-Smc6 complex > NSE1-NSE3-NSE4 subcomplex > Kleisin-like bridging component NSE4
Identifier: 14.3.6.2.1
Parent bin: DNA damage response > homologous recombination repair (HR) > Smc5-Smc6 complex > NSE1-NSE3-NSE4 subcomplex
